Organism: Promethearchaeota archaeon bin132, genome GCA_020343655.1 (Asgardarchaeota); 13 of 21 orthologous groups of one pathway present.

- RpsB, Ribosomal protein S2 (COG0052): JSV23_00915 (UCD01616.1, 269 aa)
- RpsC, Ribosomal protein S3 (COG0092): JSV23_04700 (UCD02314.1, 263 aa)
- RpsE, Ribosomal protein S5 (COG0098): JSV23_04630 (UCD02302.1, 204 aa)
- RpsG, Ribosomal protein S7 (COG0049): JSV23_08365 (UCD00887.1, 205 aa)
- RpsH, Ribosomal protein S8 (COG0096): JSV23_04655 (UCD02307.1, 127 aa)
- RpsI, Ribosomal protein S9 (COG0103): JSV23_06125 (UCD02562.1, 134 aa)
- RpsJ, Ribosomal protein S10 (COG0051): JSV23_07095 (UCD02571.1, 101 aa)
- RpsK, Ribosomal protein S11 (COG0100): JSV23_09400 (UCD01085.1, 61 aa)
- RpsL, Ribosomal protein S12 (COG0048): JSV23_08360 (UCD00886.1, 146 aa)
- RpsN, Ribosomal protein S14 (COG0199): JSV23_04660 (UCD02549.1, 49 aa)
- RpsO, Ribosomal protein S15P/S13E (COG0184): JSV23_00090 (UCD01466.1, 152 aa)
- RpsQ, Ribosomal protein S17 (COG0186): JSV23_04685 (UCD02311.1, 117 aa)
- RpsS, Ribosomal protein S19 (COG0185): JSV23_04710 (UCD02316.1, 177 aa)
Not found in this genome: RpsA (COG0539), RpsD (COG0522), RpsF (COG0360), RpsM (COG0099), RpsP (COG0228), RpsR (COG0238), RpsT (COG0268), RpsU (COG0828)

Pathway or system: Ribosome 30S subunit.
